Organism: Marinobacter antarcticus. Proteins placed by automatic annotation (unreviewed entries).

Sub-pathway: 2-hydroxy-3-oxobutyl phosphate from D-ribulose 5-phosphate
Step 1 of 1: 3,4-dihydroxy-2-butanone-4-phosphate synthase (EC 4.1.99.12). Genes: ribB (SAMN05216369_3373, A0A1M6VW68)
  D-ribulose 5-phosphate = (2S)-2-hydroxy-3-oxobutyl phosphate + formate + H(+) [RHEA:18457]

Sub-pathway: 5-amino-6-(D-ribitylamino)uracil from GTP
Step 1 of 4: GTP cyclohydrolase II (EC 3.5.4.25). Genes: ribA (SAMN05216369_2879, A0A1M6USR0)
  GTP + 4 H2O = 2,5-diamino-6-hydroxy-4-(5-phosphoribosylamino)-pyrimidine + formate + 2 phosphate + 3 H(+) [RHEA:23704]
Step 2 of 4: diaminohydroxyphosphoribosylaminopyrimidine deaminase (EC 3.5.4.26); 5-amino-6-(5-phosphoribosylamino)uracil reductase (EC 1.1.1.193). Genes: SAMN05216369_3374 (A0A1M6VWS4)
  2,5-diamino-6-hydroxy-4-(5-phosphoribosylamino)-pyrimidine + H2O + H(+) = 5-amino-6-(5-phospho-D-ribosylamino)uracil + NH4(+) [RHEA:21868]
  5-amino-6-(5-phospho-D-ribitylamino)uracil + NADP(+) = 5-amino-6-(5-phospho-D-ribosylamino)uracil + NADPH + H(+) [RHEA:17845]

Sub-pathway: riboflavin from 2-hydroxy-3-oxobutyl phosphate and 5-amino-6-(D-ribitylamino)uracil
Step 1 of 2: 6,7-dimethyl-8-ribityllumazine synthase (EC 2.5.1.78). Genes: ribH (SAMN05216369_3372, A0A1M6VW88)
  (2S)-2-hydroxy-3-oxobutyl phosphate + 5-amino-6-(D-ribitylamino)uracil = 6,7-dimethyl-8-(1-D-ribityl)lumazine + phosphate + 2 H2O + H(+) [RHEA:26152]

Pathway: riboflavin biosynthesis (cofactor biosynthesis) in Marinobacter antarcticus.
